A KEGG organism pathway
Organism: Gordonia iterans (Prokaryotes > Bacteria > Actinomycetota > Gordonia)
Projected from a reference pathway through KEGG orthologs, so not all of it need apply to this organism.

[Reactions]
  (6Z,9Z,12Z,15Z,18Z,21Z)-Tetracosahexaenoyl-CoA => (2E,6Z,9Z,12Z,15Z,18Z,21Z)-Tetracosaheptaenoyl-CoA. (6Z,9Z,12Z,15Z,18Z,21Z)-Tetracosahexaenoyl-CoA + Oxygen <=> (2E,6Z,9Z,12Z,15Z,18Z,21Z)-Tetracosaheptaenoyl-CoA + Hydrogen peroxide (R07934, EC 1.3.3.6). Catalysed by acyl-CoA oxidase: C6V83_10125.
  (6Z,9Z,12Z,15Z,18Z)-Tetracosapentaenoyl-CoA => (2E,6Z,9Z,12Z,15Z,18Z)-Tetracosahexaenoyl-CoA. (6Z,9Z,12Z,15Z,18Z)-Tetracosapentaenoyl-CoA + Oxygen <=> (2E,6Z,9Z,12Z,15Z,18Z)-Tetracosahexaenoyl-CoA + Hydrogen peroxide (R07950, EC 1.3.3.6). Catalysed by acyl-CoA oxidase: C6V83_10125.
  Palmitoyl-CoA => Hexadecanoic acid. Palmitoyl-CoA + H2O <=> CoA + Hexadecanoic acid (R01274, EC 3.1.2.20). Catalysed by acyl-CoA thioesterase II: C6V83_10130, C6V83_12385.
  Octadecanoyl-[acyl-carrier protein] => Oleoyl-[acyl-carrier protein]. Octadecanoyl-[acyl-carrier protein] + 2 Reduced ferredoxin + Oxygen + 2 H+ <=> Oleoyl-[acyl-carrier protein] + 2 Oxidized ferredoxin + 2 H2O (R03370, EC 1.14.19.2). Catalysed by acyl-[acyl-carrier protein] desaturase: C6V83_04580, C6V83_09200.
  Links Stearoyl-CoA and Oleoyl-CoA. Stearoyl-CoA + NADPH + H+ + Oxygen <=> Oleoyl-CoA + NADP+ + 2 H2O (R12048, EC 1.14.19.-). Catalysed by NADPH-dependent stearoyl-CoA 9-desaturase: C6V83_05880, C6V83_15600, C6V83_15605; stearoyl-CoA 9-desaturase NADPH oxidoreductase: C6V83_05885, C6V83_15610.

Name of this pathway: Biosynthesis of unsaturated fatty acids - Gordonia iterans
KEGG pathway git01040
Class: Metabolism > Lipid metabolism
